A KEGG organism pathway
Organism: Roseomonas mucosa (Prokaryotes > Bacteria > Alphaproteobacteria > Roseomonas)
Projected from a reference pathway through KEGG orthologs, so not all of it need apply to this organism.
Only part of this genome's gene assignments is listed here.

[Reactions]
- dTDP-glucose => dTDP-4-oxo-6-deoxy-D-glucose. dTDP-glucose <=> dTDP-4-oxo-6-deoxy-D-glucose + H2O (R06513, EC 4.2.1.46). Catalysed by dTDP-glucose 4,6-dehydratase: rfbB (FOB66_20190).
- (S)-4-Hydroxymandelate => 4-Hydroxyphenylglyoxylate. (S)-4-Hydroxymandelate + Oxygen <=> 4-Hydroxyphenylglyoxylate + Hydrogen peroxide (R06633, EC 1.1.3.46). Catalysed by 4-hydroxymandelate oxidase: FOB66_07430.

The pathway described above: Biosynthesis of vancomycin group antibiotics - Roseomonas mucosa
KEGG pathway rmuc01055
Class: Metabolism > Metabolism of terpenoids and polyketides
